AGORA2 Melainabacterium MEL A1: Glycine, serine, alanine, and threonine metabolism
Organism: Melainabacterium MEL A1
12 reactions and 11 genes.
Reactions are grouped by the subsystem they have in other AGORA2 strains.

reaction | equation | compartment | EC | gene rule | PMID
L-2-amino-3-oxobutanoate decarboxylation (spontaneous) | L-2-amino-3-oxobutanoic acid + proton → ammonioacetone + Carbon dioxide | cytoplasm | 1.1.1.381 | - | -
aspartate kinase, irreversible | L-aspartate + ATP → 4-Phospho-L-aspartate + ADP | cytoplasm | - | 6666666.50238.peg.804 | -
aspartate-semialdehyde dehydrogenase | L-Aspartate 4-semialdehyde + Nicotinamide adenine dinucleotide phosphate + hydrogenphosphate ⇌ 4-Phospho-L-aspartate + proton + Nicotinamide adenine dinucleotide phosphate - reduced | cytoplasm | 1.2.1.11 | 6666666.50238.peg.1293 | -
Glycine Hydroxymethyltransferase, Reversible | L-serine + 5,6,7,8-Tetrahydrofolate ⇌ Glycine + Water + 5,10-Methylenetetrahydrofolate | cytoplasm | 2.1.2.1 | 6666666.50238.peg.1333 | -
glycine-cleavage complex | Glycine + proton + Lipoylprotein → S-Aminomethyldihydrolipoylprotein + Carbon dioxide | cytoplasm | 1.4.4.2 | 6666666.50238.peg.764 or 6666666.50238.peg.139 | -
glycine cleavage complex | S-Aminomethyldihydrolipoylprotein + 5,6,7,8-Tetrahydrofolate → Dihydrolipolprotein + 5,10-Methylenetetrahydrofolate + Ammonium | cytoplasm | 2.1.2.10 | 6666666.50238.peg.766 and 6666666.50238.peg.765 | -
glycine-cleavage complex | Dihydrolipolprotein + Nicotinamide adenine dinucleotide → proton + Lipoylprotein + Nicotinamide adenine dinucleotide - reduced | cytoplasm | 1.8.1.4 | (6666666.50238.peg.765 and 6666666.50238.peg.139 and 6666666.50238.peg.764) or (6666666.50238.peg.765 and unknown gene) | -
homoserine dehydrogenase (NADH) | L-homoserine + Nicotinamide adenine dinucleotide ⇌ L-Aspartate 4-semialdehyde + proton + Nicotinamide adenine dinucleotide - reduced | cytoplasm | 1.1.1.3 | 6666666.50238.peg.1015 | -
homoserine dehydrogenase (NADPH) | L-homoserine + Nicotinamide adenine dinucleotide phosphate ⇌ L-Aspartate 4-semialdehyde + proton + Nicotinamide adenine dinucleotide phosphate - reduced | cytoplasm | 1.1.1.3 | 6666666.50238.peg.1015 | -
homoserine kinase | ATP + L-homoserine → ADP + proton + O-phosphonato-L-homoserine(2-) | cytoplasm | 2.7.1.39 | 6666666.50238.peg.238 | -
Threonine Synthase | Water + O-phosphonato-L-homoserine(2-) → hydrogenphosphate + L-threonine | cytoplasm | 4.2.3.1 | 6666666.50238.peg.1025 | -
3-Phospho-D-glycerateNAD+ 2-oxidoreductase | 3-Phospho-D-glycerate + Nicotinamide adenine dinucleotide ⇌ 3-phosphonatooxypyruvate(3-) + proton + Nicotinamide adenine dinucleotide - reduced | cytoplasm | 1.1.1.95 | 6666666.50238.peg.1195 | -